Pathway: Lipoic acid metabolism - Nomia melanderi (Alkali bee)
KEGG pathway nmea00785
Organism: Nomia melanderi (Alkali bee) (Eukaryotes > Animals > Insects > Hymenoptera)
Genes are placed on KEGG's reference pathway by orthology. The organism may not use every step.
Class: Metabolism > Metabolism of cofactors and vitamins

[Pyruvate oxidation, pyruvate => acetyl-CoA (module M00307, complete in this genome)]
1) Pyruvate + Thiamin diphosphate => 2-(alpha-Hydroxyethyl)thiamine diphosphate. Pyruvate + Thiamin diphosphate <=> 2-(alpha-Hydroxyethyl)thiamine diphosphate + CO2 (R00014, EC 1.2.4.1). Catalysed by pyruvate dehydrogenase E1 component subunit alpha: 116430453, 116424520; pyruvate dehydrogenase E1 component subunit beta: 116428724, Pdhb (116430119).
2) 2-(alpha-Hydroxyethyl)thiamine diphosphate + Enzyme N6-(lipoyl)lysine <=> [Dihydrolipoyllysine-residue acetyltransferase] S-acetyldihydrolipoyllysine + Thiamin diphosphate (R03270, EC 1.2.4.1). Catalysed by pyruvate dehydrogenase E1 component subunit alpha: 116430453, 116424520; pyruvate dehydrogenase E1 component subunit beta: 116428724, Pdhb.
3) [Dihydrolipoyllysine-residue acetyltransferase] S-acetyldihydrolipoyllysine => Acetyl-CoA + Enzyme N6-(dihydrolipoyl)lysine. Acetyl-CoA + Enzyme N6-(dihydrolipoyl)lysine <=> CoA + [Dihydrolipoyllysine-residue acetyltransferase] S-acetyldihydrolipoyllysine (R02569, EC 2.3.1.12). Catalysed by pyruvate dehydrogenase E2 component (dihydrolipoyllysine-residue acetyltransferase): muc (116435050), 116429734.
- Alternative to steps 1-3: Pyruvate => Acetyl-CoA. Pyruvate + CoA + NAD+ <=> Acetyl-CoA + CO2 + NADH + H+ (R00209, EC 1.2.1.104). Catalysed by pyruvate dehydrogenase E1 component subunit alpha: 116430453, 116424520; pyruvate dehydrogenase E1 component subunit beta: 116428724, Pdhb; dihydrolipoyl dehydrogenase: 116424645; pyruvate dehydrogenase E2 component (dihydrolipoyllysine-residue acetyltransferase): muc, 116429734.
4) Enzyme N6-(dihydrolipoyl)lysine <=> Enzyme N6-(lipoyl)lysine. Enzyme N6-(dihydrolipoyl)lysine + NAD+ <=> Enzyme N6-(lipoyl)lysine + NADH + H+ (R07618, EC 1.8.1.4). Catalysed by dihydrolipoyl dehydrogenase: 116424645.

[Glycine cleavage system (module M00621, complete in this genome)]
1) Glycine + Lipoylprotein <=> [Protein]-S8-aminomethyldihydrolipoyllysine + CO2 (R03425, EC 1.4.4.2). Catalysed by glycine cleavage system P protein (glycine dehydrogenase): 116426003.
2) [Protein]-S8-aminomethyldihydrolipoyllysine + Tetrahydrofolate <=> Dihydrolipoylprotein + 5,10-Methylenetetrahydrofolate + Ammonia (R04125, EC 2.1.2.10). Catalysed by glycine cleavage system T protein (aminomethyltransferase): 116429081.
3) Dihydrolipoylprotein <=> Lipoylprotein. Dihydrolipoylprotein + NAD+ <=> Lipoylprotein + NADH + H+ (R03815, EC 1.8.1.4). Catalysed by dihydrolipoyl dehydrogenase: 116424645.
4) From the substrate of step 2: Glycine + Tetrahydrofolate => Ammonia + 5,10-Methylenetetrahydrofolate. Glycine + Tetrahydrofolate + NAD+ <=> 5,10-Methylenetetrahydrofolate + Ammonia + CO2 + NADH + H+ (R01221, EC 1.4.1.27). Catalysed by glycine cleavage system P protein (glycine dehydrogenase): 116426003; dihydrolipoyl dehydrogenase: 116424645; glycine cleavage system T protein (aminomethyltransferase): 116429081; glycine cleavage system H protein: ppl (116433134).

[Lipoic acid biosynthesis, plants and bacteria, octanoyl-ACP => dihydrolipoyl-E2/H (module M00881, partly present)]
1) Octanoyl-[acp] => [Lipoyl-carrier protein E2]-N6-octanoyl-L-lysine. Octanoyl-[acp] + Lipoyl-carrier protein E2 <=> [Lipoyl-carrier protein E2]-N6-octanoyl-L-lysine + Acyl-carrier protein (R12427, EC 2.3.1.181). Catalysed by lipoyltransferase 1: Lipt1 (116432245).
2) [Lipoyl-carrier protein E2]-N6-octanoyl-L-lysine => Enzyme N6-(dihydrolipoyl)lysine. [Lipoyl-carrier protein E2]-N6-octanoyl-L-lysine + [Fe-S] cluster scaffold protein carrying a [4Fe-4S]2+ cluster + 2 S-Adenosyl-L-methionine + 2 Reduced [2Fe-2S] ferredoxin + 8 H+ <=> Enzyme N6-(dihydrolipoyl)lysine + [Fe-S] cluster scaffold protein + 2 Hydrogen sulfide + 4 Fe2+ + 2 L-Methionine + 2 5'-Deoxyadenosine + 2 Oxidized [2Fe-2S] ferredoxin (R12423, EC 2.8.1.8). Catalysed by lipoyl synthase: Las (116431096).
3) From the substrate of step 1: Octanoyl-[acp] => [Glycine cleavage system H]-N6-octanoyl-L-lysine. Reaction R12428. No gene is listed for this step.
4) [Glycine cleavage system H]-N6-octanoyl-L-lysine => Dihydrolipoylprotein. [Glycine cleavage system H]-N6-octanoyl-L-lysine + [Fe-S] cluster scaffold protein carrying a [4Fe-4S]2+ cluster + 2 S-Adenosyl-L-methionine + 2 Reduced [2Fe-2S] ferredoxin + 8 H+ <=> Dihydrolipoylprotein + [Fe-S] cluster scaffold protein + 2 Hydrogen sulfide + 4 Fe2+ + 2 L-Methionine + 2 5'-Deoxyadenosine + 2 Oxidized [2Fe-2S] ferredoxin (R12424, EC 2.8.1.8). Catalysed by lipoyl synthase: Las.

[Further reactions]
- Dihydrolipoylprotein => Enzyme N6-(dihydrolipoyl)lysine. Dihydrolipoylprotein + Lipoyl-carrier protein E2 <=> Glycine cleavage system H + Enzyme N6-(dihydrolipoyl)lysine (R12432, EC 2.3.1.204). Catalysed by lipoyltransferase 1: Lipt1.
- Links Enzyme N6-(dihydrolipoyl)lysine + 2-Methylpropanoyl-CoA and [Dihydrolipoyllysine-residue (2-methylpropanoyl)transferase] S-(2-methylpropanoyl)dihydrolipoyllysine. 2-Methylpropanoyl-CoA + Enzyme N6-(dihydrolipoyl)lysine <=> CoA + [Dihydrolipoyllysine-residue (2-methylpropanoyl)transferase] S-(2-methylpropanoyl)dihydrolipoyllysine (R02662, EC 2.3.1.168). Catalysed by 2-oxoisovalerate dehydrogenase E2 component (dihydrolipoyl transacylase): Dbct (116435089).
- Links Enzyme N6-(dihydrolipoyl)lysine + (S)-2-Methylbutanoyl-CoA and [Dihydrolipoyllysine-residue (2-methylpropanoyl)transferase] S-(2-methylbutanoyl)dihydrolipoyllysine. (S)-2-Methylbutanoyl-CoA + Enzyme N6-(dihydrolipoyl)lysine <=> CoA + [Dihydrolipoyllysine-residue (2-methylpropanoyl)transferase] S-(2-methylbutanoyl)dihydrolipoyllysine (R03174, EC 2.3.1.168). Catalysed by 2-oxoisovalerate dehydrogenase E2 component (dihydrolipoyl transacylase): Dbct.
- Links Enzyme N6-(dihydrolipoyl)lysine + 3-Methylbutanoyl-CoA and [Dihydrolipoyllysine-residue (2-methylpropanoyl)transferase] S-(3-methylbutanoyl)dihydrolipoyllysine. 3-Methylbutanoyl-CoA + Enzyme N6-(dihydrolipoyl)lysine <=> CoA + [Dihydrolipoyllysine-residue (2-methylpropanoyl)transferase] S-(3-methylbutanoyl)dihydrolipoyllysine (R04097, EC 2.3.1.168). Catalysed by 2-oxoisovalerate dehydrogenase E2 component (dihydrolipoyl transacylase): Dbct.
- 2-Oxoglutarate + Thiamin diphosphate => 3-Carboxy-1-hydroxypropyl-ThPP. 2-Oxoglutarate + Thiamin diphosphate <=> 3-Carboxy-1-hydroxypropyl-ThPP + CO2 (R00621, EC 1.2.4.2). Catalysed by 2-oxoglutarate dehydrogenase E1 component: Nc73EF (116430795).
- 3-Carboxy-1-hydroxypropyl-ThPP + Enzyme N6-(lipoyl)lysine <=> [Dihydrolipoyllysine-residue succinyltransferase] S-succinyldihydrolipoyllysine + Thiamin diphosphate (R03316, EC 1.2.4.2). Catalysed by 2-oxoglutarate dehydrogenase E1 component: Nc73EF.
- Links Thiamin diphosphate + 3-Methyl-2-oxobutanoic acid and 2-Methyl-1-hydroxypropyl-ThPP. 3-Methyl-2-oxobutanoic acid + Thiamin diphosphate <=> 2-Methyl-1-hydroxypropyl-ThPP + CO2 (R07599, EC 1.2.4.4). Catalysed by 2-oxoisovalerate dehydrogenase E1 component subunit alpha: BckdhA (116423866); 2-oxoisovalerate dehydrogenase E1 component subunit beta: BckdhB (116427811).
- Links 2-Methyl-1-hydroxypropyl-ThPP + Enzyme N6-(lipoyl)lysine and Thiamin diphosphate + [Dihydrolipoyllysine-residue (2-methylpropanoyl)transferase] S-(2-methylpropanoyl)dihydrolipoyllysine. 2-Methyl-1-hydroxypropyl-ThPP + Enzyme N6-(lipoyl)lysine <=> [Dihydrolipoyllysine-residue (2-methylpropanoyl)transferase] S-(2-methylpropanoyl)dihydrolipoyllysine + Thiamin diphosphate (R07600, EC 1.2.4.4). Catalysed by 2-oxoisovalerate dehydrogenase E1 component subunit alpha: BckdhA; 2-oxoisovalerate dehydrogenase E1 component subunit beta: BckdhB.
- Links Thiamin diphosphate + 4-Methyl-2-oxopentanoate and 3-Methyl-1-hydroxybutyl-ThPP. 4-Methyl-2-oxopentanoate + Thiamin diphosphate <=> 3-Methyl-1-hydroxybutyl-ThPP + CO2 (R07601, EC 1.2.4.4). Catalysed by 2-oxoisovalerate dehydrogenase E1 component subunit alpha: BckdhA; 2-oxoisovalerate dehydrogenase E1 component subunit beta: BckdhB.
- Links 3-Methyl-1-hydroxybutyl-ThPP + Enzyme N6-(lipoyl)lysine and Thiamin diphosphate + [Dihydrolipoyllysine-residue (2-methylpropanoyl)transferase] S-(3-methylbutanoyl)dihydrolipoyllysine. 3-Methyl-1-hydroxybutyl-ThPP + Enzyme N6-(lipoyl)lysine <=> [Dihydrolipoyllysine-residue (2-methylpropanoyl)transferase] S-(3-methylbutanoyl)dihydrolipoyllysine + Thiamin diphosphate (R07602, EC 1.2.4.4). Catalysed by 2-oxoisovalerate dehydrogenase E1 component subunit alpha: BckdhA; 2-oxoisovalerate dehydrogenase E1 component subunit beta: BckdhB.
- Links Thiamin diphosphate + (S)-3-Methyl-2-oxopentanoic acid and 2-Methyl-1-hydroxybutyl-ThPP. (S)-3-Methyl-2-oxopentanoic acid + Thiamin diphosphate <=> 2-Methyl-1-hydroxybutyl-ThPP + CO2 (R07603, EC 1.2.4.4). Catalysed by 2-oxoisovalerate dehydrogenase E1 component subunit alpha: BckdhA; 2-oxoisovalerate dehydrogenase E1 component subunit beta: BckdhB.
- Links 2-Methyl-1-hydroxybutyl-ThPP + Enzyme N6-(lipoyl)lysine and Thiamin diphosphate + [Dihydrolipoyllysine-residue (2-methylpropanoyl)transferase] S-(2-methylbutanoyl)dihydrolipoyllysine. 2-Methyl-1-hydroxybutyl-ThPP + Enzyme N6-(lipoyl)lysine <=> [Dihydrolipoyllysine-residue (2-methylpropanoyl)transferase] S-(2-methylbutanoyl)dihydrolipoyllysine + Thiamin diphosphate (R07604, EC 1.2.4.4). Catalysed by 2-oxoisovalerate dehydrogenase E1 component subunit alpha: BckdhA; 2-oxoisovalerate dehydrogenase E1 component subunit beta: BckdhB.
- Thiamin diphosphate + 2-Oxoadipate => 4-Carboxy-1-hydroxybutyryl-ThPP. 2-Oxoadipate + Thiamin diphosphate <=> 4-Carboxy-1-hydroxybutyryl-ThPP + CO2 (R13166, EC 1.2.4.-). Catalysed by 2-oxoadipate dehydrogenase E1 component: 116433649.
- 4-Carboxy-1-hydroxybutyryl-ThPP + Enzyme N6-(lipoyl)lysine <=> [Dihydrolipoyllysine-residue succinyltransferase] S-glutaryldihydrolipoyllysine + Thiamin diphosphate (R13167, EC 1.2.4.-). Catalysed by 2-oxoadipate dehydrogenase E1 component: 116433649.
- [Dihydrolipoyllysine-residue succinyltransferase] S-glutaryldihydrolipoyllysine => Enzyme N6-(dihydrolipoyl)lysine + Glutaryl-CoA. Glutaryl-CoA + Enzyme N6-(dihydrolipoyl)lysine <=> CoA + [Dihydrolipoyllysine-residue succinyltransferase] S-glutaryldihydrolipoyllysine (R02571, EC 2.3.1.61). Catalysed by 2-oxoglutarate dehydrogenase E2 component (dihydrolipoamide succinyltransferase): 116427363.
- [Dihydrolipoyllysine-residue succinyltransferase] S-succinyldihydrolipoyllysine => Succinyl-CoA + Enzyme N6-(dihydrolipoyl)lysine. Succinyl-CoA + Enzyme N6-(dihydrolipoyl)lysine <=> CoA + [Dihydrolipoyllysine-residue succinyltransferase] S-succinyldihydrolipoyllysine (R02570, EC 2.3.1.61). Catalysed by 2-oxoglutarate dehydrogenase E2 component (dihydrolipoamide succinyltransferase): 116427363.
- Lipoyl-AMP => Enzyme N6-(lipoyl)lysine. Lipoyl-AMP + Lipoyl-carrier protein E2 <=> Enzyme N6-(lipoyl)lysine + AMP (R12450). Catalysed by lipoyltransferase 1: Lipt1.

[Modules complete in this genome]
- Glycine cleavage system (M00621)
- Pyruvate oxidation, pyruvate => acetyl-CoA (M00307)
